One subsystem of EMBL GEMs Lactobacillus xiangfangensis LMG 26013, a genome-scale metabolic model of Lactobacillus xiangfangensis LMG 26013: 10 reactions and 10 genes.
The model file names no subsystems; reactions are grouped by the subsystem or pathway that their identifiers have in BiGG, VMH, KEGG or MetaCyc, so a group may be only a fragment of its pathway.

- Cys-Gly + H2O -> L-Cysteine + Glycine in the cytosol. Alanyl aminopeptidase (cys-gly) (EC 3.4.13.18), encoded by WP_057705150.1 or WP_057707671.1.
- L-Cysteine -> L-Alanine + Sulfur in the cytosol. Cysteine desulfurase, encoded by WP_057706675.1.
- ATP + GTP + H2O + Sulfate -> Adenosine 5'-phosphosulfate + GDP + Phosphate + Diphosphate in the cytosol. Sulfate adenyltransferase (EC 2.7.7.4), encoded by WP_057707446.1.
- Adenosine 5'-phosphosulfate + ATP -> ADP + H+ + 3'-Phosphoadenylyl sulfate in the cytosol. Adenylyl-sulfate kinase (EC 2.7.1.25), encoded by WP_057707463.1.
- 3'-Phosphoadenylyl sulfate + Reduced thioredoxin -> 2 H+ + Adenosine 3',5'-bisphosphate + Sulfite + Oxidized thioredoxin in the cytosol. Phosphoadenylyl-sulfate reductase (thioredoxin) (EC 1.8.4.8), encoded by WP_057707617.1.
- H2O + Adenosine 3',5'-bisphosphate -> AMP + Phosphate in the cytosol. 3',5'-bisphosphate nucleotidase (EC 3.1.3.7), no gene assigned.
- 5 H+ + 3 NADPH + Sulfite -> 3 H2O + Hydrogen sulfide + 3 NADP+ in the cytosol. Sulfite reductase  NADPH2 (EC 1.8.1.2), encoded by WP_057707352.1.
- Acetyl-CoA + L-Serine <-> O-Acetyl-L-serine + CoA in the cytosol. Serine O-acetyltransferase (EC 2.3.1.30), encoded by WP_057705441.1.
- O-Acetyl-L-serine + Thiosulfate -> Acetate + S-Sulfo-L-cysteine in the cytosol. O-acetyl-L-serine sulfhydrylase (EC 2.5.1.47), encoded by WP_057706560.1 or WP_057708003.1.
- 2 Reduced glutathione + S-Sulfo-L-cysteine -> L-Cysteine + Oxidized glutathione + H+ + Sulfite in the cytosol. S-sulfo-L-cysteine sulfite lyase, no gene assigned.

Subsystem: Cysteine Metabolism